Glycogen biosynthesis in Quadrisphaera setariae

Class: Glycan biosynthesis. Proteins placed by automatic annotation (unreviewed entries).

Member: glucose-1-phosphate adenylyltransferase (EC 2.7.7.27). Genes: glgC (FMM08_04860, A0A5C8ZKA6)
  alpha-D-glucose 1-phosphate + ATP + H(+) = ADP-alpha-D-glucose + diphosphate [RHEA:12120]
Member: maltokinase (EC 2.7.1.175). Genes: FMM08_15730 (A0A5C8ZDP1)
  D-maltose + ATP = alpha-maltose 1-phosphate + ADP + H(+) [RHEA:31915]
Other members. Genes: glgB (FMM08_15725, A0A5C8ZBJ1)
